# Arginine biosynthesis - Mycoplasma phocoenae
KEGG pathway mphe00220
Organism: Mycoplasma phocoenae (Prokaryotes > Bacteria > Mycoplasmatota > Mycoplasma)
Derived from the reference map by orthology, which does not show that the pathway is active here.
Only part of this genome's gene assignments is listed here.
Class: Metabolism > Amino acid metabolism

## Reactions
- Carbamoyl phosphate => L-Citrulline. Carbamoyl phosphate + L-Ornithine <=> Orthophosphate + L-Citrulline (R01398, EC 2.1.3.3). Catalysed by ornithine carbamoyltransferase: argF (HGG69_01190).
- L-Arginine <=> L-Citrulline. L-Arginine + H2O <=> L-Citrulline + Ammonia (R00552, EC 3.5.3.6). Catalysed by arginine deiminase: arcA (HGG69_01265).
